Tyrosine, Tryptophan, and Phenylalanine Metabolism in Pseudonocardia autotrophica DSM 535
Subsystem of EMBL GEMs Pseudonocardia autotrophica DSM 535, a genome-scale metabolic model of Pseudonocardia autotrophica DSM 535. It holds 21 reactions and 25 genes.
The model file names no subsystems; reactions are grouped by the subsystem or pathway that their identifiers have in BiGG, VMH, KEGG or MetaCyc, so a group may be only a fragment of its pathway.

- D-Erythrose 4-phosphate + H2O + Phosphoenolpyruvate => 2-Dehydro-3-deoxy-D-arabino-heptonate 7-phosphate + Phosphate in the cytosol. 3-deoxy-D-arabino-heptulosonate 7-phosphate synthetase (EC 2.5.1.54), encoded by WP_085911624.1 or WP_085914972.1.
- 2-Dehydro-3-deoxy-D-arabino-heptonate 7-phosphate => 3-Dehydroquinate + Phosphate in the cytosol. 3-dehydroquinate synthase (EC 4.2.3.4), encoded by WP_085912031.1.
- 3-Dehydroquinate => 3-Dehydroshikimate + H2O in the cytosol. 3-dehydroquinate dehydratase, irreversible (EC 4.2.1.10), encoded by WP_085913406.1.
- 3-Dehydroshikimate + H+ + NADPH <=> NADP+ + Shikimate in the cytosol. Shikimate dehydrogenase (EC 1.1.1.282), encoded by WP_085912121.1.
- ATP + Shikimate => ADP + H+ + Shikimate 5-phosphate in the cytosol. Shikimate kinase (EC 2.7.1.71), encoded by WP_085912032.1.
- Phosphoenolpyruvate + Shikimate 5-phosphate <=> 5-O-(1-Carboxyvinyl)-3-phosphoshikimate + Phosphate in the cytosol. 3-phosphoshikimate 1-carboxyvinyltransferase (EC 2.5.1.19), encoded by WP_085912884.1.
- 5-O-(1-Carboxyvinyl)-3-phosphoshikimate => Chorismate + Phosphate in the cytosol. Chorismate synthase (EC 4.2.3.5), encoded by WP_085912033.1.
- Chorismate + L-Glutamine => Anthranilate + L-Glutamate + H+ + Pyruvate in the cytosol. Anthranilate synthase (EC 4.1.3.27), encoded by WP_085911245.1 or WP_085913004.1.
- Anthranilate + 5-Phospho-alpha-D-ribose 1-diphosphate => Diphosphate + N-(5-Phospho-D-ribosyl)anthranilate in the cytosol. Anthranilate phosphoribosyltransferase (EC 2.4.2.18), encoded by WP_085914950.1.
- N-(5-Phospho-D-ribosyl)anthranilate => 1-(2-Carboxyphenylamino)-1-deoxy-D-ribulose 5-phosphate in the cytosol. Phosphoribosylanthranilate isomerase (irreversible) (EC 5.3.1.24), encoded by WP_085912994.1 or WP_085913152.1.
- 1-(2-Carboxyphenylamino)-1-deoxy-D-ribulose 5-phosphate + H+ => C'-(3-Indolyl)-glycerol 3-phosphate + CO2 + H2O in the cytosol. Indole-3-glycerol-phosphate synthase (EC 4.1.1.48), encoded by WP_085912334.1 or WP_085913102.1.
- C'-(3-Indolyl)-glycerol 3-phosphate + L-Serine => Glyceraldehyde 3-phosphate + H2O + L-Tryptophan in the cytosol. Tryptophan synthase (indoleglycerol phosphate) (EC 4.2.1.20), encoded by WP_085911879.1 and WP_085912009.1.
- C'-(3-Indolyl)-glycerol 3-phosphate => Glyceraldehyde 3-phosphate + Indole in the cytosol. Tryptophan synthase (indoleglycerol phosphate) (EC 4.2.1.20), encoded by WP_085911879.1 and WP_085912009.1.
- Indole + L-Serine => H2O + L-Tryptophan in the cytosol. Tryptophan synthase (indole) (EC 4.2.1.20), encoded by WP_085912009.1 or WP_085913930.1 or (WP_085911879.1 and WP_085912009.1).
- 2-Oxoglutarate + L-Phenylalanine <=> L-Glutamate + Phenylpyruvate in the cytosol. Phenylalanine transaminase (EC 2.6.1.9), encoded by WP_085911754.1 or WP_085915084.1 or WP_085915317.1 or WP_085916055.1.
- 2-Oxoglutarate + L-Tyrosine <=> 3-(4-Hydroxyphenyl)pyruvate + L-Glutamate in the cytosol. Tyrosine transaminase (EC 2.6.1.1, 2.6.1.5, 2.6.1.57), encoded by WP_085911754.1 or WP_085915084.1 or WP_085915317.1 or WP_085916055.1.
- CoA + Phenylpyruvate + Ferredoxin (oxidized form 4:2) <=> CO2 + H+ + Phenylacetyl-CoA + Ferredoxin (reduced form 4:2) in the cytosol. Indolepyruvate ferredoxin oxidoreductase (phenylpyvurate), no gene assigned.
- Chorismate => Prephenate in the cytosol. Chorismate mutase (EC 5.4.99.5), encoded by WP_085916353.1.
- NAD+ + Prephenate => 3-(4-Hydroxyphenyl)pyruvate + CO2 + NADH in the cytosol. Prephenate dehydrogenase (EC 1.3.1.12), encoded by WP_085911831.1.
- H+ + Prephenate => CO2 + H2O + Phenylpyruvate in the cytosol. Prephenate dehydratase (EC 4.2.1.91), encoded by WP_085914156.1.
- H+ + Indolepyruvate <=> CO2 + Indole 3 acetaldehyde in the cytosol. Indole 3 pyruvate decarboxylase (EC 4.1.1.74), no gene assigned.

Genes: WP_085914950.1, WP_085911245.1, WP_085913004.1, WP_085916353.1, WP_085912033.1, WP_085911624.1, WP_085914972.1, WP_085912031.1, WP_085913406.1, WP_085912334.1, WP_085913102.1, WP_085911754.1, WP_085915084.1, WP_085915317.1, WP_085916055.1, WP_085911831.1, WP_085914156.1, WP_085912994.1, WP_085913152.1, WP_085912884.1, WP_085912121.1, WP_085912032.1, WP_085911879.1, WP_085912009.1, WP_085913930.1